salicortin biosynthesis in Paragemmobacter aquarius
Subsystem of Gemmobacter-aquarius (paromita98/RECONSTRUCTION-OF-GENOME-SCALE-METABOLIC-MODEL), a genome-scale metabolic model of Paragemmobacter aquarius. It holds 8 reactions.

1. Aromatic alcohol:NAD+ oxidoreductase (rxn01293_c0), EC 1.1.1.90
   NAD + Phenylcarbinol ⇌ H+ + NADH + Benzaldehyde  (cytosol)

2. cyclohexanol:NAD+ oxidoreductase (rxn01597_c0), EC 1.1.1.90
   H+ + NADH + Cyclohexanone ⇌ NAD + Hexalin  (cytosol)

3. Phenylethylalcohol:NAD+ oxidoreductase (rxn01902_c0), EC 1.1.1.1
   NAD + 2-phenylethanol ⇌ H+ + NADH + alpha-Tolualdehyde  (cytosol)

4. 4-Hydroxyphenylethanol:NAD+ oxidoreductase (rxn02996_c0), EC 1.1.1.1
   NAD + Tyrosol ⇌ H+ + NADH + 4-Hydroxyphenylacetaldehyde  (cytosol)

5. p-Cumic alcohol:NAD+ oxidoreductase (rxn03547_c0), EC 1.1.1.90
   NAD + p-Cumic alcohol ⇌ H+ + NADH + Cuminaldehyde  (cytosol)

6. 4-Methylbenzyl alcohol:NAD+ oxidoreductase (rxn03594_c0), EC 1.1.1.90
   NAD + 4-Tolylcarbinol ⇌ H+ + NADH + p-Tolualdehyde  (cytosol)

7. Benzyl alcohol dehydrogenase (rxn03649_c0), EC 1.1.1.90
   NAD + 3-methylbenzylalcohol ⇌ H+ + NADH + m-Tolualdehyde  (cytosol)

8. rxn03650 (rxn03650_c0), EC 1.1.1.90
   NAD + 2-Methylbenzyl alcohol ⇌ H+ + NADH + o-Tolualdehyde  (cytosol)